A KEGG organism pathway
Organism: Henningerozyma blattae (Eukaryotes > Fungi > Ascomycetes > Saccharomycetes)
Derived from the reference map by orthology, which does not show that the pathway is active here.

Reaction sequence 1
Step 1: Pyruvate => (S)-2-Acetolactate. (S)-2-Acetolactate + CO2 <=> 2 Pyruvate (R00226, EC 2.2.1.6). Catalysed by acetolactate synthase I/II/III large subunit: TBLA0I01400 (TBLA_0I01400); acetolactate synthase I/III small subunit: TBLA0D04820 (TBLA_0D04820).
Step 2: (S)-2-Acetolactate <=> 3-Hydroxy-3-methyl-2-oxobutanoic acid (R05071, EC 1.1.1.86). Catalysed by ketol-acid reductoisomerase: TBLA0A08380 (TBLA_0A08380).
Step 3: 3-Hydroxy-3-methyl-2-oxobutanoic acid <=> (R)-2,3-Dihydroxy-3-methylbutanoate. (R)-2,3-Dihydroxy-3-methylbutanoate + NADP+ <=> 3-Hydroxy-3-methyl-2-oxobutanoic acid + NADPH + H+ (R04440, EC 1.1.1.86). Catalysed by ketol-acid reductoisomerase: TBLA0A08380.
Alternative to steps 2-3: (S)-2-Acetolactate => (R)-2,3-Dihydroxy-3-methylbutanoate. (R)-2,3-Dihydroxy-3-methylbutanoate + NADP+ <=> (S)-2-Acetolactate + NADPH + H+ (R04439, EC 1.1.1.86). Catalysed by ketol-acid reductoisomerase: TBLA0A08380.
Step 4: (R)-2,3-Dihydroxy-3-methylbutanoate => 3-Methyl-2-oxobutanoic acid. (R)-2,3-Dihydroxy-3-methylbutanoate <=> 3-Methyl-2-oxobutanoic acid + H2O (R04441, EC 4.2.1.9). Catalysed by dihydroxy-acid dehydratase: TBLA0H02370 (TBLA_0H02370).
Step 5: 3-Methyl-2-oxobutanoic acid => L-Valine. L-Valine + 2-Oxoglutarate <=> 3-Methyl-2-oxobutanoic acid + L-Glutamate (R01214, EC 2.6.1.42). Catalysed by branched-chain amino acid aminotransferase: TBLA0A10720 (TBLA_0A10720), TBLA0E05010 (TBLA_0E05010).
Step 6: New starting compound: 2-Oxobutanoate => (S)-2-Aceto-2-hydroxybutanoate. Pyruvate + 2-Oxobutanoate <=> (S)-2-Aceto-2-hydroxybutanoate + CO2 (R08648, EC 2.2.1.6). Catalysed by acetolactate synthase I/II/III large subunit: TBLA0I01400; acetolactate synthase I/III small subunit: TBLA0D04820.
Step 7: (S)-2-Aceto-2-hydroxybutanoate <=> (R)-3-Hydroxy-3-methyl-2-oxopentanoate (R05069, EC 1.1.1.86). Catalysed by ketol-acid reductoisomerase: TBLA0A08380.
Step 8: (R)-3-Hydroxy-3-methyl-2-oxopentanoate <=> (R)-2,3-Dihydroxy-3-methylpentanoate. (R)-2,3-Dihydroxy-3-methylpentanoate + NADP+ <=> (R)-3-Hydroxy-3-methyl-2-oxopentanoate + NADPH + H+ (R05068, EC 1.1.1.86). Catalysed by ketol-acid reductoisomerase: TBLA0A08380.
Step 9: (R)-2,3-Dihydroxy-3-methylpentanoate => (S)-3-Methyl-2-oxopentanoic acid. (R)-2,3-Dihydroxy-3-methylpentanoate <=> (S)-3-Methyl-2-oxopentanoic acid + H2O (R05070, EC 4.2.1.9). Catalysed by dihydroxy-acid dehydratase: TBLA0H02370.
Step 10: (S)-3-Methyl-2-oxopentanoic acid => L-Isoleucine. L-Isoleucine + 2-Oxoglutarate <=> (S)-3-Methyl-2-oxopentanoic acid + L-Glutamate (R02199, EC 2.6.1.42). Catalysed by branched-chain amino acid aminotransferase: TBLA0A10720, TBLA0E05010.

Reaction sequence 2
Step 1: 3-Methyl-2-oxobutanoic acid + Acetyl-CoA => alpha-Isopropylmalate. alpha-Isopropylmalate + CoA <=> Acetyl-CoA + 3-Methyl-2-oxobutanoic acid + H2O (R01213, EC 2.3.3.13). Catalysed by 2-isopropylmalate synthase: TBLA0B01350 (TBLA_0B01350).
Step 2: alpha-Isopropylmalate <=> (2R,3S)-3-Isopropylmalate. alpha-Isopropylmalate <=> 2-Isopropylmaleate + H2O (R03968, EC 4.2.1.33). Catalysed by 3-isopropylmalate dehydratase: TBLA0A09030 (TBLA_0A09030). Then: (2R,3S)-3-Isopropylmalate <=> 2-Isopropylmaleate + H2O (R04001, EC 4.2.1.33). Catalysed by 3-isopropylmalate dehydratase: TBLA0A09030.
Step 3: (2R,3S)-3-Isopropylmalate => 4-Methyl-2-oxopentanoate. (2R,3S)-3-Isopropylmalate + NAD+ <=> (2S)-2-Isopropyl-3-oxosuccinate + NADH + H+ (R04426, EC 1.1.1.85). Catalysed by 3-isopropylmalate dehydrogenase: TBLA0C01500 (TBLA_0C01500). Then: 4-Methyl-2-oxopentanoate + CO2 <=> (2S)-2-Isopropyl-3-oxosuccinate (R01652). Non-enzymatic.

Further reactions
L-Threonine => 2-Oxobutanoate. L-Threonine <=> 2-Oxobutanoate + Ammonia (R00996, EC 4.3.1.19). Catalysed by threonine dehydratase: TBLA0C05070 (TBLA_0C05070); L-serine/L-threonine ammonia-lyase: TBLA0A04920 (TBLA_0A04920).
D-erythro-3-Methylmalate => 2-Oxobutanoate. 2-Oxobutanoate + CO2 + NADH + H+ <=> D-erythro-3-Methylmalate + NAD+ (R00994, EC 1.1.1.85). Catalysed by 3-isopropylmalate dehydrogenase: TBLA0C01500.
L-Leucine <=> 4-Methyl-2-oxopentanoate. L-Leucine + 2-Oxoglutarate <=> 4-Methyl-2-oxopentanoate + L-Glutamate (R01090, EC 2.6.1.42). Catalysed by branched-chain amino acid aminotransferase: TBLA0A10720, TBLA0E05010.

Name of this pathway: Valine, leucine and isoleucine biosynthesis - Henningerozyma blattae
KEGG pathway tbl00290
Class: Metabolism > Amino acid metabolism

Modules complete in this genome
Valine/isoleucine biosynthesis, pyruvate => valine / 2-oxobutanoate => isoleucine (M00019)
Isoleucine biosynthesis, threonine => 2-oxobutanoate => isoleucine (M00570)
Leucine biosynthesis, 2-oxoisovalerate => 2-oxoisocaproate (M00432)
